Organism: Rosistilla oblonga CA51, genome GCF_007751715.1 (Planctomycetota); 22 of 26 orthologous groups of one pathway present.

- AlaS, Alanyl-tRNA synthetase (COG0013; EC 6.1.1.7): CA51_RS25460 (WP_145123906.1, 937 aa)
- AsnS, Aspartyl/asparaginyl-tRNA synthetase (COG0017; EC 6.1.1.22): CA51_RS16065 (WP_145124200.1, 457 aa)
- ArgS, Arginyl-tRNA synthetase (COG0018; EC 6.1.1.19): CA51_RS15060 (WP_145121954.1, 658 aa)
- AspS, Aspartyl-tRNA synthetase (COG0173; EC 6.1.1.12): CA51_RS02970 (WP_145117643.1, 595 aa)
- CysS, Cysteinyl-tRNA synthetase (COG0215; EC 6.1.1.16): CA51_RS04250 (WP_145118099.1, 542 aa)
- GatA, Asp-tRNAAsn/Glu-tRNAGln amidotransferase A subunit or related amidase (COG0154; EC 6.3.5.7): CA51_RS01640 (WP_145117395.1, 493 aa)
- GatB, Asp-tRNAAsn/Glu-tRNAGln amidotransferase B subunit (COG0064): CA51_RS01645 (WP_231745931.1, 490 aa)
- GatC, Asp-tRNAAsn/Glu-tRNAGln amidotransferase C subunit (COG0721): CA51_RS01635 (WP_145117394.1, 95 aa)
- GRS1, Glycyl-tRNA synthetase (COG0423; EC 6.1.1.14): CA51_RS03345 (WP_145123999.1, 533 aa)
- HisS, Histidyl-tRNA synthetase (COG0124; EC 6.1.1.21): CA51_RS22845 (WP_145123455.1, 445 aa)
- IleS, Isoleucyl-tRNA synthetase (COG0060; EC 6.1.1.5): CA51_RS09160 (WP_145119856.1, 1156 aa)
- LeuS, Leucyl-tRNA synthetase (COG0495; EC 6.1.1.4): CA51_RS24870 (WP_145123805.1, 945 aa)
- LysU, Lysyl-tRNA synthetase (class II) (COG1190; EC 6.1.1.6): CA51_RS18580 (WP_145122704.1, 523 aa)
- MetG, Methionyl-tRNA synthetase (COG0143; EC 6.1.1.10): CA51_RS08750 (WP_145119700.1, 681 aa)
- PheS, Phenylalanyl-tRNA synthetase alpha subunit (COG0016; EC 6.1.1.20): CA51_RS07380 (WP_145093648.1, 343 aa)
- PheT, Phenylalanyl-tRNA synthetase beta subunit (COG0072; EC 6.1.1.20): CA51_RS07385 (WP_145119206.1, 673 aa)
- ProS, Prolyl-tRNA synthetase (COG0442; EC 6.1.1.15): CA51_RS22530 (WP_145123396.1, 504 aa)
- SerS, Seryl-tRNA synthetase (COG0172; EC 6.1.1.11): CA51_RS03460 (WP_145117830.1, 424 aa)
- TrpS, Tryptophanyl-tRNA synthetase (COG0180; EC 6.1.1.2): CA51_RS12465 (WP_145121021.1, 320 aa)
- TyrS, Tyrosyl-tRNA synthetase (COG0162; EC 6.1.1.1): CA51_RS22860 (WP_145123457.1, 425 aa)
- ThrS, Threonyl-tRNA synthetase (COG0441; EC 6.1.1.3): CA51_RS14235 (WP_145121662.1, 729 aa)
- ValS, Valyl-tRNA synthetase (COG0525; EC 6.1.1.9): CA51_RS11705 (WP_145120751.1, 1027 aa)
Not found in this genome: GlyS (COG0751), GlyQ (COG0752), LysS (COG1384), SepRS (COG2024)

Pathway or system: Aminoacyl-tRNA synthetases.
